Regulon: LOC106326935 targets
Species: Brassica oleracea
Database: PlantRegMap

Genes with the motif in their promoter (618):
LOC106292298, LOC106292410, LOC106292443, LOC106292538, LOC106292545, LOC106292552, LOC106292565, LOC106292674, LOC106292693, LOC106292764, LOC106292800, LOC106293003, LOC106293123, LOC106293138, LOC106293186, LOC106293205, LOC106293448, LOC106293496, LOC106293625, LOC106293725, LOC106293875, LOC106294157, LOC106294194, LOC106294511, LOC106294713,
LOC106294759, LOC106294787, LOC106294922, LOC106295190, LOC106295206, LOC106295243, LOC106295244, LOC106295261, LOC106295265, LOC106295360, LOC106295450, LOC106295470, LOC106295513, LOC106295571, LOC106295688, LOC106295712, LOC106295752, LOC106295754, LOC106295843, LOC106295900, LOC106296205, LOC106296276, LOC106296361, LOC106296413, LOC106296473,
LOC106296525, LOC106296602, LOC106296801, LOC106297091, LOC106297152, LOC106297258, LOC106297265, LOC106297391, LOC106297406, LOC106297440, LOC106297464, LOC106297471, LOC106297482, LOC106297521, LOC106297555, LOC106297593, LOC106297728, LOC106297956, LOC106297958, LOC106298091, LOC106298307, LOC106298356, LOC106298545, LOC106298609, LOC106298645,
LOC106298716, LOC106298825, LOC106298853, LOC106299053, LOC106299131, LOC106299373, LOC106299537, LOC106299561, LOC106299578, LOC106299599, LOC106299696, LOC106299916, LOC106299917, LOC106300254, LOC106300294, LOC106300356, LOC106300368, LOC106300393, LOC106300394, LOC106300464, LOC106300486, LOC106300495, LOC106300773, LOC106300831, LOC106300859,
LOC106300901, LOC106300914, LOC106300980, LOC106300999, LOC106301000, LOC106301055, LOC106301140, LOC106301256, LOC106301354, LOC106301378, LOC106301703, LOC106301714, LOC106301748, LOC106301792, LOC106301793, LOC106301918, LOC106302090, LOC106302175, LOC106302301, LOC106302323, LOC106302337, LOC106302360, LOC106302403, LOC106302443, LOC106302492,
LOC106302549, LOC106302550, LOC106302561, LOC106302666, LOC106302679, LOC106302731, LOC106302791, LOC106302802, LOC106302823, LOC106302835, LOC106302869, LOC106302906, LOC106302943, LOC106302971, LOC106303179, LOC106303297, LOC106303318, LOC106303457, LOC106303486, LOC106303509, LOC106303587, LOC106303641, LOC106303800, LOC106303918, LOC106304054,
LOC106304071, LOC106304209, LOC106304233, LOC106304460, LOC106304466, LOC106304472, LOC106304887, LOC106305011, LOC106305043, LOC106305067, LOC106305127, LOC106305151, LOC106305271, LOC106305310, LOC106305315, LOC106305537, LOC106305568, LOC106305739, LOC106305747, LOC106305767, LOC106306029, LOC106306154, LOC106306357, LOC106306380, LOC106306735,
LOC106306839, LOC106306854, LOC106307168, LOC106307226, LOC106307424, LOC106307591, LOC106307749, LOC106307822, LOC106307863, LOC106307867, LOC106307927, LOC106308327, LOC106308414, LOC106308510, LOC106308620, LOC106308843, LOC106308890, LOC106308947, LOC106308981, LOC106309028, LOC106309346, LOC106309361, LOC106309377, LOC106309476, LOC106309625,
LOC106309780, LOC106309783, LOC106309924, LOC106309937, LOC106310089, LOC106310090, LOC106310147, LOC106310722, LOC106310869, LOC106310958, LOC106311437, LOC106311439, LOC106311565, LOC106311567, LOC106311835, LOC106311946, LOC106311959, LOC106312191, LOC106312249, LOC106312258, LOC106312366, LOC106312397, LOC106312578, LOC106312630, LOC106312635,
LOC106312642, LOC106312693, LOC106312837, LOC106312978, LOC106313064, LOC106313110, LOC106313160, LOC106313167, LOC106313315, LOC106313373, LOC106313375, LOC106313459, LOC106313941, LOC106314129, LOC106314165, LOC106314205, LOC106314212, LOC106314270, LOC106314399, LOC106314499, LOC106314524, LOC106314573, LOC106314626, LOC106314668, LOC106314692,
LOC106314746, LOC106314752, LOC106314785, LOC106314865, LOC106314978, LOC106315048, LOC106315060, LOC106315159, LOC106315189, LOC106315201, LOC106315339, LOC106315442, LOC106315483, LOC106315551, LOC106315756, LOC106315811, LOC106315861, LOC106315940, LOC106315980, LOC106316064, LOC106316100, LOC106316559, LOC106316757, LOC106316851, LOC106316860,
LOC106317034, LOC106317054, LOC106317096, LOC106317443, LOC106317517, LOC106317791, LOC106317812, LOC106317832, LOC106317871, LOC106317872, LOC106317881, LOC106317973, LOC106318006, LOC106318054, LOC106318182, LOC106318194, LOC106318217, LOC106318424, LOC106318425, LOC106318439, LOC106318537, LOC106318556, LOC106318618, LOC106318622, LOC106318636,
LOC106319096, LOC106319203, LOC106319208, LOC106319228, LOC106319258, LOC106319272, LOC106319337, LOC106319462, LOC106319554, LOC106319575, LOC106319750, LOC106319769, LOC106319834, LOC106319927, LOC106319949, LOC106320010, LOC106320047, LOC106320238, LOC106320247, LOC106320264, LOC106320293, LOC106320309, LOC106320380, LOC106320410, LOC106320416,
LOC106320516, LOC106320546, LOC106320556, LOC106320705, LOC106320802, LOC106320840, LOC106320870, LOC106320972, LOC106321158, LOC106321214, LOC106321335, LOC106321405, LOC106321541, LOC106321669, LOC106321855, LOC106322088, LOC106322186, LOC106322250, LOC106322717, LOC106322742, LOC106322821, LOC106322850, LOC106322878, LOC106322899, LOC106322940,
LOC106323075, LOC106323093, LOC106323113, LOC106323172, LOC106323237, LOC106323308, LOC106323398, LOC106323478, LOC106323495, LOC106323496, LOC106323543, LOC106323562, LOC106323634, LOC106323657, LOC106323678, LOC106323682, LOC106323749, LOC106323789, LOC106324017, LOC106324046, LOC106324049, LOC106324071, LOC106324119, LOC106324132, LOC106324135,
LOC106324334, LOC106324400, LOC106324594, LOC106324707, LOC106324758, LOC106324784, LOC106324922, LOC106325007, LOC106325462, LOC106325530, LOC106325539, LOC106325578, LOC106325880, LOC106325917, LOC106325939, LOC106326309, LOC106326326, LOC106326433, LOC106326626, LOC106326736, LOC106326764, LOC106326880, LOC106326930, LOC106326940, LOC106326974,
LOC106326990, LOC106327095, LOC106327204, LOC106327314, LOC106327327, LOC106327469, LOC106327498, LOC106327548, LOC106327728, LOC106327869, LOC106328095, LOC106328202, LOC106328241, LOC106328243, LOC106328445, LOC106328580, LOC106328849, LOC106329043, LOC106329060, LOC106329376, LOC106329456, LOC106329495, LOC106329541, LOC106329558, LOC106329662,
LOC106329805, LOC106329810, LOC106329811, LOC106330162, LOC106330233, LOC106330448, LOC106330455, LOC106330523, LOC106330525, LOC106330568, LOC106330630, LOC106330640, LOC106330725, LOC106330803, LOC106330816, LOC106330891, LOC106330950, LOC106330986, LOC106331048, LOC106331133, LOC106331435, LOC106331452, LOC106331518, LOC106331520, LOC106331524,
LOC106331534, LOC106331562, LOC106331627, LOC106331691, LOC106331887, LOC106331923, LOC106331978, LOC106332289, LOC106332366, LOC106332495, LOC106332671, LOC106332860, LOC106333133, LOC106333167, LOC106333210, LOC106333231, LOC106333280, LOC106333334, LOC106333528, LOC106333570, LOC106333821, LOC106333878, LOC106334085, LOC106334104, LOC106334171,
LOC106334178, LOC106334197, LOC106334296, LOC106334374, LOC106334392, LOC106334484, LOC106334533, LOC106334762, LOC106334948, LOC106334979, LOC106335355, LOC106335631, LOC106335636, LOC106335744, LOC106335909, LOC106336060, LOC106336134, LOC106336151, LOC106336391, LOC106336462, LOC106336474, LOC106336485, LOC106336528, LOC106336551, LOC106336753,
LOC106336841, LOC106336856, LOC106336887, LOC106336932, LOC106336965, LOC106337010, LOC106337044, LOC106337125, LOC106337174, LOC106337241, LOC106337377, LOC106337396, LOC106337621, LOC106337810, LOC106337811, LOC106337944, LOC106338035, LOC106338151, LOC106338162, LOC106338186, LOC106338236, LOC106338254, LOC106338384, LOC106338410, LOC106338443,
LOC106338529, LOC106338584, LOC106338694, LOC106338767, LOC106338782, LOC106338824, LOC106338846, LOC106338920, LOC106338971, LOC106338995, LOC106339320, LOC106339353, LOC106339404, LOC106339472, LOC106339484, LOC106339514, LOC106339737, LOC106339996, LOC106340111, LOC106340204, LOC106340273, LOC106340492, LOC106340662, LOC106340752, LOC106341065,
LOC106341112, LOC106341173, LOC106341292, LOC106341828, LOC106341928, LOC106341929, LOC106341957, LOC106342034, LOC106342135, LOC106342172, LOC106342181, LOC106342365, LOC106342484, LOC106342573, LOC106342622, LOC106342773, LOC106342776, LOC106342849, LOC106342853, LOC106342860, LOC106342977, LOC106342981, LOC106343404, LOC106343560, LOC106343582,
LOC106343583, LOC106343694, LOC106343733, LOC106343801, LOC106343817, LOC106343883, LOC106343884, LOC106343960, LOC106344019, LOC106344026, LOC106344101, LOC106344113, LOC106344430, LOC106344443, LOC106344454, LOC106344538, LOC106344578, LOC106344645, LOC106344662, LOC106344840, LOC106344875, LOC106344916, LOC106344941, LOC106345012, LOC106345047,
LOC106345100, nad1, orf100b, orf116, orf120, rrn18, TRNAF-GAA, TRNAG-GCC, TRNAK-UUU, TRNAL-CAA, TRNAL-UAG, TRNAM-CAU, TRNAP-AGG, TRNAS-GCU, TRNAS-UGA, TRNAV-UAC, TRNAW-CCA, trnS
